Organism: Rufibacter immobilis. Proteins placed by automatic annotation (unreviewed entries).

Sub-pathway: protein N(6)-(lipoyl)lysine from octanoyl-[acyl-carrier-protein]
Step 1 of 2: lipoyl(octanoyl) transferase (EC 2.3.1.181). Genes: lipB (EFA69_04115, A0A3M9N557)
  octanoyl-[ACP] + L-lysyl-[protein] = N(6)-octanoyl-L-lysyl-[protein] + holo-[ACP] + H(+) [RHEA:17665]
Step 2 of 2: lipoyl synthase (EC 2.8.1.8). Genes: lipA (EFA69_04355, A0A3M9N4G1)
  [[Fe-S] cluster scaffold protein carrying a second [4Fe-4S](2+) cluster] + N(6)-octanoyl-L-lysyl-[protein] + 2 oxidized [2Fe-2S]-[ferredoxin] + 2 S-adenosyl-L-methionine + 4 H(+) = [[Fe-S] cluster scaffold protein] + N(6)-[(R)-dihydrolipoyl]-L-lysyl-[protein] + 4 Fe(3+) + 2 hydrogen sulfide + 2 5'-deoxyadenosine + 2 L-methionine + 2 reduced [2Fe-2S]-[ferredoxin] [RHEA:16585]

Pathway: protein lipoylation via endogenous pathway (protein modification) in Rufibacter immobilis.
